Pyrimidine degradation in Jatrophihabitans telluris N237

Genome GCF_023516435.1 (Actinomycetota); 7 of 7 orthologous groups present.

- SsuD, Pyrimidine monooxygenase RutA (COG2141; EC 1.14.99.46): M6D93_RS02985 (WP_249772868.1, 411 aa), M6D93_RS03455 (WP_249772962.1, 303 aa), M6D93_RS07255 (WP_249773688.1, 315 aa), M6D93_RS08285 (WP_249773885.1, 326 aa), M6D93_RS09335 (WP_249774081.1, 321 aa), M6D93_RS09930 (WP_249768972.1, 349 aa), M6D93_RS10455 (WP_249769097.1, 345 aa), M6D93_RS12030 (WP_249769466.1, 295 aa), M6D93_RS13220 (WP_249769746.1, 324 aa), M6D93_RS14210 (WP_249769981.1, 323 aa), M6D93_RS14900 (WP_249770241.1, 325 aa), M6D93_RS14925 (WP_249770251.1, 337 aa), M6D93_RS17570 (WP_249771234.1, 258 aa), M6D93_RS18465 (WP_249771567.1, 340 aa), M6D93_RS19195 (WP_249771829.1, 310 aa)
- PncA, Ureidoacrylate amidohydrolase (COG1335; EC 3.5.1.110): M6D93_RS02275 (WP_249772628.1, 209 aa), M6D93_RS05220 (WP_249773303.1, 183 aa), M6D93_RS07115 (WP_249773660.1, 183 aa), M6D93_RS07210 (WP_249773679.1, 179 aa)
- RidA, Enamine deaminase RidA (COG0251; EC 3.5.99.10): M6D93_RS18005 (WP_249771400.1, 177 aa)
- NfnB, Malonic semialdehyde reductase (COG0778; EC 1.1.1.298): M6D93_RS00740 (WP_249772154.1, 203 aa), M6D93_RS09195 (WP_249774053.1, 189 aa), M6D93_RS16960 (WP_249771024.1, 215 aa)
- YdfG, 3-hydroxy acid dehydrogenase (COG4221; 1.1.1.298;EC 1.1.1.381): M6D93_RS02080 (WP_249772553.1, 254 aa), M6D93_RS02345 (WP_249772653.1, 267 aa), M6D93_RS06430 (WP_249773533.1, 275 aa), M6D93_RS08290 (WP_249773886.1, 268 aa)
- RutF, NADH-flavin reductase (COG1853; EC 1.5.1.42): M6D93_RS02980 (WP_249772867.1, 383 aa), M6D93_RS03925 (WP_249773054.1, 181 aa), M6D93_RS09200 (WP_249774054.1, 182 aa)
- UraA, Xanthine/uracil permease (COG2233): M6D93_RS08770 (WP_249773975.1, 519 aa)
